A KEGG organism pathway
Organism: Orrella daihaiensis (Prokaryotes > Bacteria > Betaproteobacteria > Orrella)
Genes are placed on KEGG's reference pathway by orthology. The organism may not use every step.
Only part of this genome's gene assignments is listed here.

Genes
* ligA (DHf2319_10270): NAD-dependent DNA ligase LigA [K01972; EC 6.5.1.2]
* dnaE (DHf2319_06600): DNA polymerase III subunit alpha [K02337; EC 2.7.7.7]
* DHf2319_00955: DNA polymerase III subunit beta [K02338; EC 2.7.7.7]
* DHf2319_08810: DNA polymerase III subunit chi [K02339; EC 2.7.7.7]
* DHf2319_08660: DNA polymerase III subunit delta [K02340; EC 2.7.7.7]
* holB (DHf2319_07555): DNA polymerase III subunit delta' [K02341; EC 2.7.7.7]
* DHf2319_02950: 3'-5' exonuclease [K02342; EC 2.7.7.7]
* dnaQ (DHf2319_03260): DNA polymerase III subunit epsilon [K02342; EC 2.7.7.7]
* DHf2319_09945: 3'-5' exonuclease [K02342; EC 2.7.7.7]
* dnaX (DHf2319_10860): DNA polymerase III subunit gamma/tau [K02343; EC 2.7.7.7]
* ssb (DHf2319_00500): single-strand DNA-binding protein [K03111]
* mutS (DHf2319_04515): DNA mismatch repair protein MutS [K03555]
* mutL (DHf2319_10915): DNA mismatch repair protein MutL [K03572]
* xseA (DHf2319_06980): exodeoxyribonuclease VII large subunit [K03601; EC 3.1.11.6]
* DHf2319_08155: exodeoxyribonuclease VII small subunit [K03602; EC 3.1.11.6]
* DHf2319_07060: UvrD-helicase domain-containing protein [K03657; EC 5.6.2.4]
* recJ (DHf2319_07200): single-stranded-DNA-specific exonuclease [K07462; EC 3.1.-.-]

Name of this pathway: Mismatch repair - Orrella daihaiensis
KEGG pathway odh03430
Class: Genetic Information Processing > Replication and repair

DNA mismatch repair (MMR) is a highly conserved biological pathway that plays a key role in maintaining genomic stability. MMR corrects DNA mismatches generated during DNA replication, thereby preventing mutations from becoming permanent in dividing cells. MMR also suppresses homologous recombination and was recently shown to play a role in DNA damage signaling. Defects in MMR are associated with genome-wide instability, predisposition to certain types of cancer including HNPCC, resistance to certain chemotherapeutic agents, and abnormalities in meiosis and sterility in mammalian systems. The Escherichia coli MMR pathway has been extensively studied and is well characterized. In E. coli, the mismatch-activated MutS-MutL-ATP complex licenses MutH to incise the nearest unmethylated GATC sequence. UvrD and an exonuclease generate a gap. This gap is filled by pol III and DNA ligase. The GATC sites are then methylated by Dam. Several human MMR proteins have been identified based on their homology to E. coli MMR proteins. These include human homologs of MutS and MutL. Although E. coli MutS and MutL proteins are homodimers, human MutS and MutL homologs are heterodimers. The role of hemimethylated dGATC sites as a signal for strand discrimination is not conserved from E. coli to human. Human MMR is presumed to be nick-directed in vivo, and is thought to discriminate daughter and template strands using a strand-specific nick.
